Organism: Actinidia chinensis
Source: PlantRegMap
Method: promoter scan with the factor's binding motif, no further support

Genes with the motif in their promoter (170):
Achn001101, Achn004891, Achn008231, Achn011751, Achn016491, Achn019431, Achn019891, Achn020751, Achn021551, Achn022411, Achn023891, Achn025081, Achn027631, Achn028421, Achn028901, Achn030391, Achn031271, Achn034041, Achn036041, Achn037631, Achn044961, Achn047331, Achn047881, Achn048661, Achn049231,
Achn049881, Achn052471, Achn053911, Achn054831, Achn055061, Achn056851, Achn057471, Achn058441, Achn062321, Achn063931, Achn068651, Achn074681, Achn076231, Achn078271, Achn078891, Achn079531, Achn079821, Achn080231, Achn084621, Achn085421, Achn089951, Achn091781, Achn093811, Achn095051, Achn097701,
Achn104711, Achn108831, Achn112221, Achn113271, Achn113821, Achn114401, Achn114881, Achn115861, Achn117091, Achn122231, Achn122561, Achn124801, Achn129301, Achn129861, Achn133541, Achn134521, Achn134821, Achn135311, Achn138021, Achn139771, Achn140771, Achn141491, Achn144941, Achn146411, Achn147011,
Achn149471, Achn149991, Achn156081, Achn157351, Achn157981, Achn160051, Achn167051, Achn168931, Achn175241, Achn175351, Achn175661, Achn183551, Achn185211, Achn189971, Achn190251, Achn190391, Achn199891, Achn203211, Achn203691, Achn205311, Achn208661, Achn214631, Achn216541, Achn218041, Achn226691,
Achn229041, Achn229791, Achn230321, Achn237341, Achn239891, Achn241111, Achn241391, Achn243271, Achn252151, Achn260871, Achn264351, Achn265411, Achn267521, Achn269201, Achn269271, Achn279901, Achn280741, Achn280901, Achn282831, Achn287461, Achn288241, Achn288281, Achn291031, Achn292831, Achn296011,
Achn299231, Achn299401, Achn302431, Achn303001, Achn308961, Achn312161, Achn313241, Achn315241, Achn318861, Achn319971, Achn320971, Achn321501, Achn322941, Achn326421, Achn330881, Achn331661, Achn331731, Achn332421, Achn333851, Achn338491, Achn338921, Achn344361, Achn349071, Achn350961, Achn353341,
Achn358071, Achn358911, Achn359601, Achn359691, Achn361711, Achn363791, Achn365021, Achn365071, Achn369911, Achn373941, Achn374011, Achn375871, Achn376021, Achn376611, Achn377311, Achn377721, Achn380031, Achn380721, Achn381291, Achn386611

Regulon: Achn035131 targets
